MapMan bin: Redox homeostasis > tocopherol biosynthesis > tocopherol cyclase *(VTE1)
Species: Solanum tuberosum
Database: MapMan bin assignment (Mercator4 v7, UniTato)
Identifier: 9.5.5
Parent bin: Redox homeostasis > tocopherol biosynthesis

Genes assigned to this bin (1):
- Soltu.DM.08G017840
